CTP biosynthesis via de novo pathway in Trichoderma harzianum CBS 226.95

Class: Pyrimidine metabolism. Proteins placed by automatic annotation (unreviewed entries).

Sub-pathway: CTP from UDP
Step 2 of 2: CTP synthase (glutamine hydrolyzing) (EC 6.3.4.2). Genes: M431DRAFT_503262 (A0A2T4AVL6)
  UTP + L-glutamine + ATP + H2O = CTP + L-glutamate + ADP + phosphate + 2 H(+) [RHEA:26426]
